Coenzyme metabolism > prenylquinone biosynthesis > plastoquinone biosynthesis
Secale cereale, MapMan bin assignment (PLAZA 5.0)

Identifier: 7.8.4
Parent bin: Coenzyme metabolism > prenylquinone biosynthesis
Child terms with annotated genes: Coenzyme metabolism > prenylquinone biosynthesis > plastoquinone biosynthesis > homogentisate solanesyltransferase (HST) (1); Coenzyme metabolism > prenylquinone biosynthesis > plastoquinone biosynthesis > MSBQ-methyltransferase (APG1) (7)

Coenzyme metabolism > prenylquinone biosynthesis > plastoquinone biosynthesis > homogentisate solanesyltransferase (HST) (1):
- GWHGASIY004588

Coenzyme metabolism > prenylquinone biosynthesis > plastoquinone biosynthesis > MSBQ-methyltransferase (APG1) (7):
GWHGASIY018078, GWHGASIY018092, GWHGASIY024244, GWHGASIY025158, GWHGASIY032387, GWHGASIY040477, GWHGASIY043245
